Nutrient uptake > nitrogen assimilation > nitrate assimilation > nitrite reductase
Cucumis sativus, MapMan bin assignment (MapMan store resource 536)

Identifier: 25.1.3.2
Parent bin: Nutrient uptake > nitrogen assimilation > nitrate assimilation

Genes assigned to this bin (1):
- csav3_3g018610
